Organism: Mus musculus (translated from human by orthology)
Evidence: text mining, prediction, high-throughput screens or automatic expansion of pathway diagrams; not curated as such by hand

Text-mined or predicted regulation:
1. Aldh1l1 (Cytosolic 10-formyltetrahydrofolate dehydrogenase) acts on [this gene product] [REACH; PMID 25077544]
2. Krt1 (Keratin, type II cytoskeletal 1) acts on [this gene product] [Sparser; PMID 19737514]
3. Tp73 (Tumor protein p73) induces transcription of [this gene product] [GEREDB; PMID 16741250]
4. Transcription factors without a cited paper, each regulates transcription of [this gene product]: Batf [ENCODE-proximal]; Cebpa, Ctcf, Egr1, Fos, Hnf4a, Mitf, Stat1, Tfap2c, Znf263 [PAZAR, DoRothEA confidence D]; Spi1 [ARACNe-GTEx, PAZAR, DoRothEA confidence D]
5. Phosphorylation at Thr58 by Aldh1l1 [REACH; PMID 25077544]; Krt1 [Sparser; PMID 19737514]
6. Phosphorylation at Ser64 by Atm [NCI-PID, REACH; PMID 16122425, 16122426, 25077544]; Krt1 [Sparser; PMID 19737514]; Atr [REACH; PMID 25077544]; Chka [REACH; PMID 11583622]
7. Phosphorylation at Ser78 by Atm [NCI-PID, REACH; PMID 16122425, 16122426, 21113148, 25077544]; Atr [REACH; PMID 25077544]

Target: Bid
Identifier: P70444
Protein name: BH3-interacting domain death agonist